Glyoxylate and dicarboxylate metabolism - Apis florea (little honeybee)
KEGG pathway aflr00630
Organism: Apis florea (little honeybee) (Eukaryotes > Animals > Insects > Hymenoptera)
The steps and any description are KEGG's general ones. This genome's genes are matched to them by orthology.
Class: Metabolism > Carbohydrate metabolism

Photorespiration (module M00532, partly present)
(1) D-Ribulose 1,5-bisphosphate => 2-Phosphoglycolate + 3-Phospho-D-glycerate. Reaction R03140. No gene is listed for this step.
(2) 2-Phosphoglycolate => Glycolate. 2-Phosphoglycolate + H2O <=> Glycolate + Orthophosphate (R01334, EC 3.1.3.18). Catalysed by phosphoglycolate phosphatase: 100869813.
(3) Glycolate + Oxygen <=> Glyoxylate + Hydrogen peroxide (R00475, EC 1.1.3.15). Catalysed by (S)-2-hydroxy-acid oxidase: Hao (100869357).
(4) Hydrogen peroxide => Oxygen. 2 Hydrogen peroxide <=> Oxygen + 2 H2O (R00009, EC 1.11.1.6). Catalysed by catalase: Cat (100864908).
(5) From the product of step 3: Glyoxylate + L-Glutamate => 2-Oxoglutarate + Glycine. Glycine + 2-Oxoglutarate <=> Glyoxylate + L-Glutamate (R00372, EC 2.6.1.44). Catalysed by alanine-glyoxylate transaminase / (R)-3-amino-2-methylpropionate-pyruvate transaminase: 100871018; alanine-glyoxylate transaminase / serine-glyoxylate transaminase / serine-pyruvate transaminase: Agxt (100865312).
  Alternative to step 5: Glyoxylate => Glycine. L-Alanine + Glyoxylate <=> Pyruvate + Glycine (R00369, EC 2.6.1.44). Catalysed by alanine-glyoxylate transaminase / (R)-3-amino-2-methylpropionate-pyruvate transaminase: 100871018; alanine-glyoxylate transaminase / serine-glyoxylate transaminase / serine-pyruvate transaminase: Agxt.
(6) Glycine => L-Serine. 5,10-Methylenetetrahydrofolate + Glycine + H2O <=> Tetrahydrofolate + L-Serine (R00945, EC 2.1.2.1). Catalysed by glycine hydroxymethyltransferase: Shmt (100868432).
(7) L-Serine + Glyoxylate <=> Hydroxypyruvate + Glycine (R00588, EC 2.6.1.45). Catalysed by alanine-glyoxylate transaminase / serine-glyoxylate transaminase / serine-pyruvate transaminase: Agxt.
(8) Hydroxypyruvate => D-Glycerate. D-Glycerate + NAD+ <=> Hydroxypyruvate + NADH + H+ (R01388, EC 1.1.1.81). Catalysed by glyoxylate/hydroxypyruvate reductase: LOC100865496 (100865496), LOC100866044 (100866044). Alternatively: D-Glycerate + NADP+ <=> Hydroxypyruvate + NADPH + H+ (R01392, EC 1.1.1.79, 1.1.1.81). Catalysed by glyoxylate/hydroxypyruvate reductase: LOC100865496, LOC100866044.
(9) D-Glycerate => 3-Phospho-D-glycerate. Reaction R01514. No gene is listed for this step.
(10) From the product of step 7: Glycine => Ammonia. Glycine + Tetrahydrofolate + NAD+ <=> 5,10-Methylenetetrahydrofolate + Ammonia + CO2 + NADH + H+ (R01221, EC 1.4.1.27). Catalysed by glycine cleavage system P protein (glycine dehydrogenase): 100870028; dihydrolipoyl dehydrogenase: 100864629, 105737005; glycine cleavage system T protein (aminomethyltransferase): LOC100872374 (100872374); glycine cleavage system H protein: ppl (100868859).

Glyoxylate cycle (module M00012, partly present)
(1) Acetyl-CoA + Oxaloacetate <=> Citrate. Citrate + CoA <=> Acetyl-CoA + H2O + Oxaloacetate (R00351, EC 2.3.3.1). Catalysed by citrate synthase: 100870133, kdn (100871041).
(2) Citrate <=> cis-Aconitate. Citrate <=> cis-Aconitate + H2O (R01325, EC 4.2.1.3). Catalysed by aconitate hydratase: LOC100866393 (100866393), LOC100867660 (100867660).
(3) cis-Aconitate <=> Isocitrate. Isocitrate <=> cis-Aconitate + H2O (R01900, EC 4.2.1.3). Catalysed by aconitate hydratase: LOC100866393, LOC100867660.
(4) Isocitrate => Glyoxylate. Reaction R00479. No gene is listed for this step.
(5) Acetyl-CoA + Glyoxylate => (S)-Malate. Reaction R00472 or R00473 then R10612. No gene is listed for this step.
(6) (S)-Malate <=> Oxaloacetate. (S)-Malate + NAD+ <=> Oxaloacetate + NADH + H+ (R00342, EC 1.1.1.37). Catalysed by malate dehydrogenase: Mdh1 (100865318), 105735981; malate dehydrogenase: 100865322, Mdh2 (100868188), 100870079.

Further reactions
  Acetyl-CoA => Acetoacetyl-CoA. 2 Acetyl-CoA <=> CoA + Acetoacetyl-CoA (R00238, EC 2.3.1.9). Catalysed by acetyl-CoA C-acetyltransferase: Acat2 (100864373), Acat1 (100871592).
  Glycolate <=> Glyoxylate. Glycolate + NADP+ <=> Glyoxylate + NADPH + H+ (R00465, EC 1.1.1.79). Catalysed by glyoxylate/hydroxypyruvate reductase: LOC100865496, LOC100866044.
  L-Glutamate => L-Glutamine. ATP + L-Glutamate + Ammonia <=> ADP + Orthophosphate + L-Glutamine (R00253, EC 6.3.1.2). Catalysed by glutamine synthetase: Gs2 (100871972).
  Hydroxypyruvate <=> 2-Hydroxy-3-oxopropanoate (R01394, EC 5.3.1.22). Catalysed by hydroxypyruvate isomerase: Gip (105736687).
  D-Glycerate => 2-Phospho-D-glycerate. D-Glycerate + ATP <=> 2-Phospho-D-glycerate + ADP (R08572, EC 2.7.1.165). Catalysed by glycerate 2-kinase: 100865261, 100871749.
  Acetate => Acetyl-CoA. ATP + Acetate + CoA <=> AMP + Diphosphate + Acetyl-CoA (R00235, EC 6.2.1.1). Catalysed by acetyl-CoA synthetase: AcCoAS (100871894).
  N-Formylderivatives => Formate. L-Formylkynurenine + H2O <=> Formate + L-Kynurenine (R01959, EC 3.5.1.9). Catalysed by arylformamidase: KFase (100869145).

Modules complete in this genome
  Glycine cleavage system (M00621)
